# Lysine degradation - Sphaerochaeta globosa
KEGG pathway sbu00310
Organism: Sphaerochaeta globosa (Prokaryotes > Bacteria > Spirochaetota > Sphaerochaeta)
The steps and any description are KEGG's general ones. This genome's genes are matched to them by orthology.
Class: Metabolism > Amino acid metabolism

Reactions
* Acetoacetyl-CoA => Acetyl-CoA. 2 Acetyl-CoA <=> CoA + Acetoacetyl-CoA (R00238, EC 2.3.1.9). Catalysed by acetyl-CoA C-acetyltransferase: SpiBuddy_2603.
* Enzyme N6-(dihydrolipoyl)lysine => Enzyme N6-(lipoyl)lysine. Enzyme N6-(dihydrolipoyl)lysine + NAD+ <=> Enzyme N6-(lipoyl)lysine + NADH + H+ (R07618, EC 1.8.1.4). Catalysed by dihydrolipoyl dehydrogenase: SpiBuddy_2225, SpiBuddy_2476.
* L-Lysine <=> (3S)-3,6-Diaminohexanoate (R00461, EC 5.4.3.2). Catalysed by lysine 2,3-aminomutase: SpiBuddy_0173, SpiBuddy_0818, SpiBuddy_2578.
* 4-Trimethylammoniobutanal => 4-Trimethylammoniobutanoate. 4-Trimethylammoniobutanal + NAD+ + H2O <=> 4-Trimethylammoniobutanoate + NADH + H+ (R03283, EC 1.2.1.3). Catalysed by aldehyde dehydrogenase (NAD+): SpiBuddy_1246.
